Ubiquitin mediated proteolysis - Mandrillus leucophaeus (drill)
KEGG pathway mleu04120
Organism: Mandrillus leucophaeus (drill) (Eukaryotes > Animals > Mammals > Primates)
The steps and any description are KEGG's general ones. This genome's genes are matched to them by orthology.
Class: Genetic Information Processing > Folding, sorting and degradation

[Genes]
* UBE2R2 (105539655): ubiquitin-conjugating enzyme E2 R2 isoform X1 [K02207; EC 2.3.2.23]
* CDC34 (105548837): ubiquitin-conjugating enzyme E2 R1 [K02207; EC 2.3.2.23]
* 105531859: ubiquitin-like [K02927]
* 105535607: ubiquitin-60S ribosomal protein L40-like [K02927]
* UBA52 (105547071): ubiquitin-60S ribosomal protein L40 isoform X1 [K02927]
* 105536598: ubiquitin-40S ribosomal protein S27a [K02977]
* RPS27A (105551330): ubiquitin-40S ribosomal protein S27a [K02977]
* SKP1 (105531322): S-phase kinase-associated protein 1 isoform X1 [K03094]
* TRAF6 (105534673): TNF receptor-associated factor 6 [K03175; EC 2.3.2.27]
* UBA1 (105541685): ubiquitin-like modifier-activating enzyme 1 isoform X1 [K03178; EC 6.2.1.45]
* CUL1 (105546373): cullin-1 [K03347]
* ANAPC1 (105540028): anaphase-promoting complex subunit 1 [K03348]
* ANAPC2 (105543283): anaphase-promoting complex subunit 2 [K03349]
* CDC27 (105534549): cell division cycle protein 27 homolog isoform X1 [K03350]
* ANAPC4 (105530971): anaphase-promoting complex subunit 4 [K03351]
* ANAPC5 (105527936): anaphase-promoting complex subunit 5 isoform X1 [K03352]
* CDC16 (105539230): cell division cycle protein 16 homolog [K03353]
* ANAPC7 (105552250): anaphase-promoting complex subunit 7 [K03354]
* 105551843: cell division cycle protein 23 homolog isoform X1 [K03355]
* ANAPC10 (105544587): anaphase-promoting complex subunit 10 isoform X1 [K03357]
* 105550944: anaphase-promoting complex subunit 11 [K03358]
* CDC26 (105534820): anaphase-promoting complex subunit CDC26 isoform X1 [K03359]
* BTRC (105537765): F-box/WD repeat-containing protein 1A isoform X1 [K03362]
* FBXW11 (105544974): F-box/WD repeat-containing protein 11 isoform X1 [K03362]
* CDC20 (105555054): cell division cycle protein 20 homolog [K03363]
* FZR1 (105530015): fizzy-related protein homolog isoform X1 [K03364]
* RBX1 (105538834): E3 ubiquitin-protein ligase RBX1 [K03868; EC 2.3.2.32]
* CUL3 (105550179): cullin-3 isoform X1 [K03869]
* CUL2 (105550257): cullin-2 isoform X1 [K03870]
* VHLL (105548680): LOW QUALITY PROTEIN: von Hippel-Lindau-like protein [K03871]
* 105549541: uncharacterized protein LOC105549541 isoform X1 [K03871]
* ELOC (105541105): transcription elongation factor B polypeptide 1 isoform X1 [K03872]
* 105554363: transcription elongation factor B polypeptide 1-like [K03872]
* ELOB (105541551): transcription elongation factor B polypeptide 2 [K03873]
* SKP2 (105555423): S-phase kinase-associated protein 2 isoform X1 [K03875]
* MAP3K1 (105553734): mitogen-activated protein kinase kinase kinase 1 [K04416; EC 2.7.11.25]
* SIAH1 (105546039): E3 ubiquitin-protein ligase SIAH1 isoform X1 [K04506; EC 2.3.2.27]
* 105551155: E3 ubiquitin-protein ligase SIAH1-like [K04506; EC 2.3.2.27]
* 105532611: ubiquitin-conjugating enzyme E2 L3-like [K04552; EC 2.3.2.23]
* 105540819: ubiquitin-conjugating enzyme E2 L3-like [K04552; EC 2.3.2.23]
* UBE2L3 (105544756): LOW QUALITY PROTEIN: ubiquitin-conjugating enzyme E2 L3 [K04552; EC 2.3.2.23]
* UBE2L6 (105552872): ubiquitin/ISG15-conjugating enzyme E2 L6 isoform X1 [K04553; EC 2.3.2.23]
* UBE2J2 (105555190): ubiquitin-conjugating enzyme E2 J2 [K04554; EC 2.3.2.23]
* UBE2G2 (105555513): ubiquitin-conjugating enzyme E2 G2 isoform X1 [K04555; EC 2.3.2.23]
* PRKN (105553540): E3 ubiquitin-protein ligase parkin [K04556; EC 2.3.2.31]
* UBE2K (105542153): ubiquitin-conjugating enzyme E2 K isoform X1 [K04649; EC 2.3.2.23]
* SMURF1 (105543758): E3 ubiquitin-protein ligase SMURF1 [K04678; EC 2.3.2.26]
* SMURF2 (105551754): E3 ubiquitin-protein ligase SMURF2 [K04678; EC 2.3.2.26]
* PIAS1 (105530923): E3 SUMO-protein ligase PIAS1 isoform X1 [K04706; EC 2.3.2.-]
* CBL (105528294): E3 ubiquitin-protein ligase CBL [K04707; EC 2.3.2.27]
* XIAP (105554881): E3 ubiquitin-protein ligase XIAP [K04725; EC 2.3.2.27]
* WWP2 (105537185): NEDD4-like E3 ubiquitin-protein ligase WWP2 isoform X1 [K05630; EC 2.3.2.26]
* ITCH (105533859): E3 ubiquitin-protein ligase Itchy homolog isoform X1 [K05632; EC 2.3.2.26]
* WWP1 (105530488): LOW QUALITY PROTEIN: NEDD4-like E3 ubiquitin-protein ligase WWP1 [K05633; EC 2.3.2.26]
* MDM2 (105537114): E3 ubiquitin-protein ligase Mdm2 isoform X1 [K06643; EC 2.3.2.27]
* 105534136: ubiquitin-conjugating enzyme E2 C-like isoform X1 [K06688; EC 2.3.2.23]
* UBE2C (105542304): ubiquitin-conjugating enzyme E2 C isoform X1 [K06688; EC 2.3.2.23]
* 105542819: ubiquitin-conjugating enzyme E2 C-like isoform X1 [K06688; EC 2.3.2.23]
* 105552712: ubiquitin-conjugating enzyme E2 C-like isoform X1 [K06688; EC 2.3.2.23]
* UBE2D4 (105541936): ubiquitin-conjugating enzyme E2 D4 isoform X1 [K06689; EC 2.3.2.23]
* UBE2D1 (105546998): ubiquitin-conjugating enzyme E2 D1 isoform X1 [K06689; EC 2.3.2.23]
* UBE2D3 (105548318): ubiquitin-conjugating enzyme E2 D3 isoform X1 [K06689; EC 2.3.2.23]
* 105549649: ubiquitin-conjugating enzyme E2 D2-like [K06689; EC 2.3.2.23]
* UBE2D2 (105551819): ubiquitin-conjugating enzyme E2 D2 isoform X1 [K06689; EC 2.3.2.23]
* RHOBTB2 (105531025): rho-related BTB domain-containing protein 2 isoform X1 [K07868]
* RHOBTB1 (105545388): rho-related BTB domain-containing protein 1 isoform X1 [K07868]
* MID1 (105529646): E3 ubiquitin-protein ligase Midline-1 isoform X1 [K08285; EC 2.3.2.27]
* UBB (105535988): polyubiquitin-B isoform X1 [K08770]
* STUB1 (105529699): E3 ubiquitin-protein ligase CHIP isoform X1 [K09561; EC 2.3.2.27]
* PML (105529856): protein PML isoform X1 [K10054; EC 2.3.2.-]
* FBXO2 (105551381): F-box only protein 2 isoform X1 [K10099]
* DDB2 (105554817): DNA damage-binding protein 2 isoform X1 [K10140]
* 105529294: E3 ubiquitin-protein ligase RFWD2-like [K10143; EC 2.3.2.27]
* COP1 (105540727): E3 ubiquitin-protein ligase RFWD2 isoform X1 [K10143; EC 2.3.2.27]
* RCHY1 (105529103): RING finger and CHY zinc finger domain-containing protein 1 isoform X1 [K10144; EC 2.3.2.27]
* FBXW7 (105534504): F-box/WD repeat-containing protein 7 isoform X1 [K10260]
* FBXW8 (105527993): F-box/WD repeat-containing protein 8 [K10264]
* FBXO4 (105529494): F-box only protein 4 [K10291]
* KLHL13 (105537508): kelch-like protein 13 isoform X1 [K10447]
* KLHL9 (105537890): kelch-like protein 9 [K10447]
* KEAP1 (105549825): kelch-like ECH-associated protein 1 [K10456]
* ERCC8 (105548212): DNA excision repair protein ERCC-8 isoform X1 [K10570]
* DET1 (105544050): DET1 homolog isoform X1 [K10571]
* UBE2A (105537521): ubiquitin-conjugating enzyme E2 A isoform X1 [K10573; EC 2.3.2.23]
* UBE2B (105531320): ubiquitin-conjugating enzyme E2 B isoform X1 [K10574; EC 2.3.2.23]
* UBE2G1 (105539981): ubiquitin-conjugating enzyme E2 G1 [K10575; EC 2.3.2.23]
* UBE2H (105550827): ubiquitin-conjugating enzyme E2 H isoform X1 [K10576; EC 2.3.2.23]
* UBE2I (105529717): SUMO-conjugating enzyme UBC9 [K10577]
* UBE2J1 (105542765): ubiquitin-conjugating enzyme E2 J1 [K10578; EC 2.3.2.23]
* UBE2M (105531192): NEDD8-conjugating enzyme Ubc12 [K10579; EC 2.3.2.34]
* 105531242: ubiquitin-conjugating enzyme E2 N-like [K10580; EC 2.3.2.23]
* 105531782: ubiquitin-conjugating enzyme E2 N [K10580; EC 2.3.2.23]
* 105543907: ubiquitin-conjugating enzyme E2 N-like [K10580; EC 2.3.2.23]
* UBE2N (105548925): ubiquitin-conjugating enzyme E2 N [K10580; EC 2.3.2.23]
* 105549452: ubiquitin-conjugating enzyme E2 N-like [K10580; EC 2.3.2.23]
* 105552355: ubiquitin-conjugating enzyme E2 N-like [K10580; EC 2.3.2.23]
* UBE2O (105542250): E2/E3 hybrid ubiquitin-protein ligase UBE2O [K10581; EC 2.3.2.24]
* UBE2QL1 (105531473): ubiquitin-conjugating enzyme E2Q-like protein 1 [K10582; EC 2.3.2.23]
* UBE2Q2 (105541576): ubiquitin-conjugating enzyme E2 Q2 [K10582; EC 2.3.2.23]
* UBE2Q1 (105544864): ubiquitin-conjugating enzyme E2 Q1 [K10582; EC 2.3.2.23]
* 105549483: uncharacterized protein LOC105549483 [K10582; EC 2.3.2.23]
* 105553314: LOW QUALITY PROTEIN: ubiquitin-conjugating enzyme E2 Q2-like [K10582; EC 2.3.2.23]
* UBE2S (105551681): ubiquitin-conjugating enzyme E2 S [K10583; EC 2.3.2.23]
* UBE2U (105537650): ubiquitin-conjugating enzyme E2 U [K10584; EC 2.3.2.23]
* UBE2Z (105553340): ubiquitin-conjugating enzyme E2 Z [K10585; EC 2.3.2.23]
* BIRC6 (105542630): baculoviral IAP repeat-containing protein 6 [K10586; EC 2.3.2.23]
* UBE3A (105540752): ubiquitin-protein ligase E3A isoform X1 [K10587; EC 2.3.2.26]
* UBE3B (105552235): ubiquitin-protein ligase E3B isoform X1 [K10588; EC 2.3.2.26]
* UBE3C (105534379): ubiquitin-protein ligase E3C [K10589; EC 2.3.2.26]
* TRIP12 (105531269): E3 ubiquitin-protein ligase TRIP12 isoform X1 [K10590; EC 2.3.2.26]
* NEDD4 (105544312): E3 ubiquitin-protein ligase NEDD4 [K10591; EC 2.3.2.26]
* HUWE1 (105548126): E3 ubiquitin-protein ligase HUWE1 [K10592; EC 2.3.2.26]
* UBR5 (105542108): E3 ubiquitin-protein ligase UBR5 isoform X1 [K10593; EC 2.3.2.26]
* HERC1 (105531337): probable E3 ubiquitin-protein ligase HERC1 [K10594; EC 2.3.2.26]
* HERC2 (105540770): E3 ubiquitin-protein ligase HERC2 [K10595; EC 2.3.2.26]
* UBE4A (105528219): ubiquitin conjugation factor E4 A isoform X1 [K10596; EC 2.3.2.27]
* UBE4B (105551401): ubiquitin conjugation factor E4 B isoform X1 [K10597; EC 2.3.2.27]
* PPIL2 (105544777): peptidyl-prolyl cis-trans isomerase-like 2 [K10598; EC 5.2.1.8]
* PRPF19 (105532804): pre-mRNA-processing factor 19 [K10599; EC 2.3.2.27]
* UBOX5 (105535631): RING finger protein 37 isoform X1 [K10600; EC 2.3.2.27]
* SYVN1 (105549129): E3 ubiquitin-protein ligase synoviolin isoform X1 [K10601; EC 2.3.2.27]
* NHLRC1 (105530176): E3 ubiquitin-protein ligase NHLRC1 [K10602; EC 2.3.2.27]
* AIRE (105555583): autoimmune regulator [K10603]
* MGRN1 (105538603): E3 ubiquitin-protein ligase MGRN1 [K10604; EC 2.3.2.27]
* BRCA1 (105553071): breast cancer type 1 susceptibility protein [K10605; EC 2.3.2.27]
* FANCL (105552206): E3 ubiquitin-protein ligase FANCL isoform X1 [K10606; EC 2.3.2.27]
* TRIM32 (105538619): E3 ubiquitin-protein ligase TRIM32 [K10607; EC 2.3.2.27]
* TRIM37 (105539130): E3 ubiquitin-protein ligase TRIM37 [K10608; EC 2.3.2.27]
* CUL4B (105537541): LOW QUALITY PROTEIN: cullin-4B [K10609]
* CUL4A (105539243): cullin-4A isoform X1 [K10609]
* DDB1 (105549010): DNA damage-binding protein 1 [K10610]
* RNF7 (105555626): RING-box protein 2 isoform X1 [K10611]
* CUL5 (105543029): LOW QUALITY PROTEIN: cullin-5 [K10612]
* CUL7 (105544316): cullin-7 isoform X1 [K10613]
* HERC3 (105547221): probable E3 ubiquitin-protein ligase HERC3 [K10614; EC 2.3.2.26]
* HERC4 (105549499): probable E3 ubiquitin-protein ligase HERC4 isoform X1 [K10615; EC 2.3.2.26]
* SAE1 (105531747): SUMO-activating enzyme subunit 1 isoform X1 [K10684; EC 6.2.1.45]
* UBA2 (105541335): SUMO-activating enzyme subunit 2 [K10685; EC 6.2.1.45]
* UBA3 (105532713): NEDD8-activating enzyme E1 catalytic subunit isoform X1 [K10686; EC 6.2.1.64]
* UBE2F (105539840): NEDD8-conjugating enzyme UBE2F isoform X1 [K10687; EC 2.3.2.34]
* 105548608: NEDD8-conjugating enzyme UBE2F-like isoform X1 [K10687; EC 2.3.2.34]
* UBE2W (105541108): ubiquitin-conjugating enzyme E2 W isoform X1 [K10688; EC 2.3.2.23, 2.3.2.25]
* UBA7 (105540334): ubiquitin-like modifier-activating enzyme 7 [K10698; EC 6.2.1.45]
* UBA6 (105528595): ubiquitin-like modifier-activating enzyme 6 [K10699; EC 6.2.1.45]
* ANAPC13 (105532755): anaphase-promoting complex subunit 13 [K12456]
* NEDD4L (105533301): E3 ubiquitin-protein ligase NEDD4-like isoform X1 [K13305; EC 2.3.2.26]
* BIRC3 (105542732): baculoviral IAP repeat-containing protein 3 [K16060]
* BIRC2 (105542734): baculoviral IAP repeat-containing protein 2 isoform X1 [K16060]
* BIRC7 (105548390): baculoviral IAP repeat-containing protein 7 [K16061]
* PIAS2 (105538269): E3 SUMO-protein ligase PIAS2 [K16063; EC 2.3.2.-]
* PIAS3 (105550285): E3 SUMO-protein ligase PIAS3 isoform X1 [K16064; EC 2.3.2.-]
* PIAS4 (105530026): E3 SUMO-protein ligase PIAS4 [K16065; EC 2.3.2.27]
* UBE2E3 (105529208): ubiquitin-conjugating enzyme E2 E3 isoform X1 [K20217; EC 2.3.2.23]
* UBE2E2 (105535629): ubiquitin-conjugating enzyme E2 E2 [K20217; EC 2.3.2.23]
* UBE2E1 (105535632): ubiquitin-conjugating enzyme E2 E1 isoform X1 [K20217; EC 2.3.2.23]
* CBLB (105550372): E3 ubiquitin-protein ligase CBL-B isoform X1 [K22517; EC 2.3.2.27]
* CBLC (105535882): E3 ubiquitin-protein ligase CBL-C [K22518; EC 2.3.2.27]
* ANAPC15 (105549239): anaphase-promoting complex subunit 15 isoform X1 [K25228]
* ANAPC16 (105547475): anaphase-promoting complex subunit 16 [K25229]
